# Folate biosynthesis - Streptomyces aureoverticillatus
KEGG pathway saov00790
Organism: Streptomyces aureoverticillatus (Prokaryotes > Bacteria > Actinomycetota > Streptomyces)
The steps and any description are KEGG's general ones. This genome's genes are matched to them by orthology.
Class: Metabolism > Metabolism of cofactors and vitamins

Tetrahydrofolate biosynthesis, GTP => THF (module M00126, partly present):
Step 1: GTP => Formamidopyrimidine nucleoside triphosphate. GTP + H2O <=> Formamidopyrimidine nucleoside triphosphate (R00428, EC 3.5.4.16). Catalysed by GTP cyclohydrolase IA: folE (G3H79_16125).
Step 2: Formamidopyrimidine nucleoside triphosphate => 2,5-Diaminopyrimidine nucleoside triphosphate. Formamidopyrimidine nucleoside triphosphate + H2O <=> 2,5-Diaminopyrimidine nucleoside triphosphate + Formate (R05046, EC 3.5.4.16). Catalysed by GTP cyclohydrolase IA: folE.
Step 3: 2,5-Diaminopyrimidine nucleoside triphosphate <=> 2,5-Diamino-6-(5'-triphosphoryl-3',4'-trihydroxy-2'-oxopentyl)-amino-4-oxopyrimidine (R05048, EC 3.5.4.16). Catalysed by GTP cyclohydrolase IA: folE.
Step 4: 2,5-Diamino-6-(5'-triphosphoryl-3',4'-trihydroxy-2'-oxopentyl)-amino-4-oxopyrimidine => 7,8-Dihydroneopterin 3'-triphosphate. 7,8-Dihydroneopterin 3'-triphosphate + H2O <=> 2,5-Diamino-6-(5'-triphosphoryl-3',4'-trihydroxy-2'-oxopentyl)-amino-4-oxopyrimidine (R04639, EC 3.5.4.16). Catalysed by GTP cyclohydrolase IA: folE.
Step 5: 7,8-Dihydroneopterin 3'-triphosphate => Dihydroneopterin phosphate. Reaction R04638. No gene is listed for this step.
Step 6: Dihydroneopterin phosphate => 7,8-Dihydroneopterin. Reaction R04621. No gene is listed for this step.
  Alternative to steps 5-6: 7,8-Dihydroneopterin 3'-triphosphate => 7,8-Dihydroneopterin. 7,8-Dihydroneopterin 3'-triphosphate + 3 H2O <=> 7,8-Dihydroneopterin + 3 Orthophosphate (R04620, EC 3.1.3.1). Catalysed by alkaline phosphatase D: G3H79_01315, G3H79_26600, G3H79_27765, G3H79_32530.
Step 7: 7,8-Dihydroneopterin => 6-(Hydroxymethyl)-7,8-dihydropterin. 7,8-Dihydroneopterin <=> Glycolaldehyde + 6-(Hydroxymethyl)-7,8-dihydropterin (R03504, EC 4.1.2.25). Catalysed by 7,8-dihydroneopterin aldolase/epimerase/oxygenase: folB (G3H79_16110).
Step 8: 6-(Hydroxymethyl)-7,8-dihydropterin => 6-Hydroxymethyl-7,8-dihydropterin diphosphate. ATP + 6-(Hydroxymethyl)-7,8-dihydropterin <=> AMP + 6-Hydroxymethyl-7,8-dihydropterin diphosphate (R03503, EC 2.7.6.3). Catalysed by 2-amino-4-hydroxy-6-hydroxymethyldihydropteridine diphosphokinase: folK (G3H79_16115).
Step 9: From the product of step 7: 6-(Hydroxymethyl)-7,8-dihydropterin => Dihydropteroate. 6-(Hydroxymethyl)-7,8-dihydropterin + 4-Aminobenzoate <=> Dihydropteroate + H2O (R03066, EC 2.5.1.15). Catalysed by dihydropteroate synthase: folP (G3H79_12190), folP (G3H79_16095).
Step 10: From the product of step 8: 6-Hydroxymethyl-7,8-dihydropterin diphosphate => Dihydropteroate. 6-Hydroxymethyl-7,8-dihydropterin diphosphate + 4-Aminobenzoate <=> Diphosphate + Dihydropteroate (R03067, EC 2.5.1.15). Catalysed by dihydropteroate synthase: folP.
Step 11: Dihydropteroate => Dihydrofolate. ATP + Dihydropteroate + L-Glutamate <=> ADP + Orthophosphate + Dihydrofolate (R02237, EC 6.3.2.12, 6.3.2.17). Catalysed by dihydrofolate synthase / folylpolyglutamate synthase: G3H79_24940, G3H79_35710.
Step 12: Dihydrofolate <=> Tetrahydrofolate. Reaction R00936 or R00939. No gene is listed for this step.

Molybdenum cofactor biosynthesis, GTP => molybdenum cofactor (module M00880, partly present):
Step 1: GTP => (8S)-3',8-Cyclo-7,8-dihydroguanosine 5'-triphosphate. GTP + S-Adenosyl-L-methionine + Reduced acceptor <=> (8S)-3',8-Cyclo-7,8-dihydroguanosine 5'-triphosphate + 5'-Deoxyadenosine + L-Methionine + Acceptor (R09394, EC 4.1.99.22). Catalysed by GTP 3',8-cyclase: moaA (G3H79_29350).
Step 2: (8S)-3',8-Cyclo-7,8-dihydroguanosine 5'-triphosphate => Precursor Z. (8S)-3',8-Cyclo-7,8-dihydroguanosine 5'-triphosphate + H2O <=> Precursor Z + Diphosphate (R11372, EC 4.6.1.17). Catalysed by cyclic pyranopterin monophosphate synthase: moaC (G3H79_21565).
Step 3: Precursor Z => Molybdopterin. Precursor Z + 2 Thiocarboxy-[sulfur-carrier protein] <=> Molybdopterin + 2 Sulfur-carrier protein (R09395, EC 2.8.1.12). Catalysed by molybdopterin synthase catalytic subunit: G3H79_11860.
Step 4: Molybdopterin => Adenylated molybdopterin. Reaction R09726. No gene is listed for this step.
Step 5: Adenylated molybdopterin => Molybdoenzyme molybdenum cofactor. Adenylated molybdopterin + Molybdate <=> Molybdoenzyme molybdenum cofactor + AMP + H2O (R09735, EC 2.10.1.1). Catalysed by molybdopterin molybdotransferase: G3H79_21560.

Further reactions:
  GTP => 2,5-Diamino-6-(5-phospho-D-ribosylamino)pyrimidin-4(3H)-one. GTP + 4 H2O <=> Formate + 2,5-Diamino-6-(5-phospho-D-ribosylamino)pyrimidin-4(3H)-one + 2 Orthophosphate (R00425, EC 3.5.4.25). Catalysed by 3,4-dihydroxy 2-butanone 4-phosphate synthase / GTP cyclohydrolase II: G3H79_31530.
  7,8-Dihydroneopterin => 7,8-Dihydroxanthopterin. 7,8-Dihydroneopterin + Oxygen <=> 7,8-Dihydroxanthopterin + Formate + Glycolaldehyde (R11037, EC 1.13.11.81). Catalysed by 7,8-dihydroneopterin aldolase/epimerase/oxygenase: folB.
  7,8-Dihydroneopterin <=> 7,8-Dihydromonapterin (R11073, EC 5.1.99.8). Catalysed by 7,8-dihydroneopterin aldolase/epimerase/oxygenase: folB.
  Tetrahydrofolate <=> THF-L-glutamate. ATP + Tetrahydrofolate + L-Glutamate <=> ADP + Orthophosphate + THF-L-glutamate (R00942, EC 6.3.2.17). Catalysed by dihydrofolate synthase / folylpolyglutamate synthase: G3H79_24940, G3H79_35710.
  4a-Hydroxytetrahydrobiopterin => Dihydrobiopterin. 4a-Hydroxytetrahydrobiopterin <=> Dihydrobiopterin + H2O (R04734, EC 4.2.1.96). Catalysed by 4a-hydroxytetrahydrobiopterin dehydratase: G3H79_05560.
  Chorismate => 4-Amino-4-deoxychorismate. Chorismate + L-Glutamine <=> 4-Amino-4-deoxychorismate + L-Glutamate (R01716, EC 2.6.1.85). Catalysed by para-aminobenzoate synthetase component II: G3H79_18000; para-aminobenzoate synthetase component I: G3H79_31015; para-aminobenzoate synthetase: pabB (G3H79_04000).
  THF-polyglutamate <=> THF-polyglutamate. ATP + THF-polyglutamate(n) + L-Glutamate <=> ADP + Orthophosphate + THF-polyglutamate(n+1) (R04241, EC 6.3.2.17). Catalysed by dihydrofolate synthase / folylpolyglutamate synthase: G3H79_24940, G3H79_35710.
